Alpha-ribazole biosynthesis in Streptomyces coryli

Class: Nucleoside biosynthesis. Proteins placed by automatic annotation (unreviewed entries).

Sub-pathway: alpha-ribazole from 5,6-dimethylbenzimidazole
Step 1 of 2: nicotinate-nucleotide--dimethylbenzimidazole phosphoribosyltransferase (EC 2.4.2.21). Genes: cobT (G5C51_18075, A0A6G4U0W5), G5C51_21190 (A0A6G4U318)
  5,6-dimethylbenzimidazole + nicotinate beta-D-ribonucleotide = alpha-ribazole 5'-phosphate + nicotinate + H(+) [RHEA:11196]
